One subsystem of EMBL GEMs Legionella tunisiensis LegM, a genome-scale metabolic model of Legionella tunisiensis LegM: 7 reactions and 9 genes.
The model file names no subsystems; reactions are grouped by the subsystem or pathway that their identifiers have in BiGG, VMH, KEGG or MetaCyc, so a group may be only a fragment of its pathway.

- H+ + Menaquinone 8 + NADH → Menaquinol 8 + NAD+ in the cytosol. NADH dehydrogenase (menaquinone-8 & 0 protons), encoded by WP_019215092.1.
- H+ + NADPH + Ubiquinone-8 → NADP+ + Ubiquinol-8 in the cytosol. NADPH Quinone Reductase (Ubiquinone-8), encoded by WP_019217165.1.
- H+ + Menaquinone 8 + NADPH → Menaquinol 8 + NADP+ in the cytosol. NADPH Quinone Reductase (Menaquinone-8), encoded by WP_019215092.1.
- 5 H+ + 3 NADH + Nitrite → 2 H2O + 3 NAD+ + Ammonium in the cytosol. Nitrite Reductase (NADH) (EC 1.7.1.4), no gene assigned.
- H+ + NADPH + Ubiquinone → NADP+ + Ubiquinol in the cytosol. QRr, encoded by WP_019216702.1.
- Ubiquinone-8 + Succinate → Fumarate + Ubiquinol-8 in the cytosol. Succinate dehydrogenase (irreversible), encoded by WP_019215301.1 and WP_019215302.1 and WP_019215303.1 and WP_026069179.1.
- H+ + NADPH + Oxidized thioredoxin → NADP+ + Reduced thioredoxin in the cytosol. Thioredoxin reductase (NADPH) (EC 1.8.1.9), encoded by WP_019216040.1 or WP_019217104.1.

Subsystem: Oxidative Phosphorylation